Dimethylallyl diphosphate biosynthesis in Acrocephalus arundinaceus

Class: Isoprenoid biosynthesis. Proteins placed by automatic annotation (unreviewed entries).

Sub-pathway: dimethylallyl diphosphate from isopentenyl diphosphate
Step 1 of 1: isopentenyl-diphosphate Delta-isomerase (EC 5.3.3.2). Genes: Idi1 (ACRARU_R10443, A0A7K7P0I7)
  isopentenyl diphosphate = dimethylallyl diphosphate [RHEA:23284]
